Organism: Penicillium polonicum. Proteins placed by automatic annotation (unreviewed entries).

Member. Genes: PENPOL_c005G05504 (A0A1V6NN92)
  ATP + H2O = ADP + phosphate + H(+) [RHEA:13065]
Other members. Genes: MEF1 (PENPOL_c007G00397, A0A1V6NI72)

Pathway: polypeptide chain elongation (protein biosynthesis) in Penicillium polonicum.
